# Nucleocytoplasmic transport - Methanobacterium sp. BAmetb5
KEGG pathway meto03013
Organism: Methanobacterium sp. BAmetb5 (Prokaryotes > Archaea > Methanobacteriota > Methanobacterium)
Projected from a reference pathway through KEGG orthologs, so not all of it need apply to this organism.
Class: Genetic Information Processing > Translation

## Genes
* tuf (CIT02_05815): translation elongation factor EF-1 subunit alpha [K03231]
* CIT02_09375: GTP-binding protein [K03231]
* CIT02_10545: NMD protein affecting ribosome stability and mRNA decay [K07562]
